# External stimuli response > temperature > sensing and signalling > transcriptional coactivator (HEMERA)

Organism: Oryza sativa Kitaake
Source: MapMan bin assignment (PLAZA 5.0)

Genes assigned to this bin (1):
- OsKitaake01g340100

Identifier: 26.4.1.3
Parent bin: External stimuli response > temperature > sensing and signalling
